Pathway: Folate transport and metabolism - Chitinophaga horti
KEGG pathway chor04981
Organism: Chitinophaga horti (Prokaryotes > Bacteria > Bacteroidota > Chitinophaga)
Genes are placed on KEGG's reference pathway by orthology. The organism may not use every step.
Only part of this genome's gene assignments is listed here.
Class: Organismal Systems > Digestive system

Genes
- MKQ68_14745: dihydrofolate reductase [K00287; EC 1.5.1.3]
- MKQ68_23135: homocysteine S-methyltransferase family protein [K00548; EC 2.1.1.13]
- metH (MKQ68_23140): methionine synthase [K00548; EC 2.1.1.13]
- MKQ68_14750: thymidylate synthase [K00560; EC 2.1.1.45]
- MKQ68_18635: serine hydroxymethyltransferase [K00600; EC 2.1.2.1]
- MKQ68_09225: 5-formyltetrahydrofolate cyclo-ligase [K01934; EC 6.3.3.2]
